Organism: Brassica rapa
Source: MapMan bin assignment (PLAZA 5.0)

Genes assigned to this bin (3):
- BraA03t10701Z
- BraA04t16398Z
- BraA10t43362Z

MapMan bin: Protein modification > glycosylation > N-linked glycosylation > complex N-glycan maturation > beta-1,2-xylosyltransferase
Identifier: 18.1.1.6.7
Parent bin: Protein modification > glycosylation > N-linked glycosylation > complex N-glycan maturation
